A KEGG organism pathway
Organism: Streptomyces sediminicola SCSIO 75703
Projected from a reference pathway through KEGG orthologs, so not all of it need apply to this organism.
Only part of this genome's gene assignments is listed here.

Reaction sequence 1 (genes listed for only part of it):
(1) Glycine + Lipoylprotein => [Protein]-S8-aminomethyldihydrolipoyllysine + CO2. Reaction R03425.
(2) [Protein]-S8-aminomethyldihydrolipoyllysine + Tetrahydrofolate <=> Dihydrolipoylprotein + 5,10-Methylenetetrahydrofolate + Ammonia (R04125, EC 2.1.2.10). Catalysed by glycine cleavage system T protein (aminomethyltransferase): gcvT (VM636_09100).
(3) Dihydrolipoylprotein <=> Lipoylprotein. Dihydrolipoylprotein + NAD+ <=> Lipoylprotein + NADH + H+ (R03815, EC 1.8.1.4). Catalysed by dihydrolipoyl dehydrogenase: lpdA (VM636_22120).
(4) From the substrate of step 2: Glycine + Tetrahydrofolate => Ammonia + 5,10-Methylenetetrahydrofolate. Glycine + Tetrahydrofolate + NAD+ <=> 5,10-Methylenetetrahydrofolate + Ammonia + CO2 + NADH + H+ (R01221, EC 1.4.1.27). Catalysed by dihydrolipoyl dehydrogenase: lpdA; glycine cleavage system T protein (aminomethyltransferase): gcvT.

Further reactions:
Pyruvate + Thiamin diphosphate => 2-(alpha-Hydroxyethyl)thiamine diphosphate. Pyruvate + Thiamin diphosphate <=> 2-(alpha-Hydroxyethyl)thiamine diphosphate + CO2 (R00014, EC 1.2.4.1). Catalysed by pyruvate dehydrogenase E1 component: aceE (VM636_21390), aceE (VM636_22105).
2-(alpha-Hydroxyethyl)thiamine diphosphate + Enzyme N6-(lipoyl)lysine <=> [Dihydrolipoyllysine-residue acetyltransferase] S-acetyldihydrolipoyllysine + Thiamin diphosphate (R03270, EC 1.2.4.1). Catalysed by pyruvate dehydrogenase E1 component: aceE.
Enzyme N6-(dihydrolipoyl)lysine <=> Enzyme N6-(lipoyl)lysine. Enzyme N6-(dihydrolipoyl)lysine + NAD+ <=> Enzyme N6-(lipoyl)lysine + NADH + H+ (R07618, EC 1.8.1.4). Catalysed by dihydrolipoyl dehydrogenase: lpdA.
Links Thiamin diphosphate + 3-Methyl-2-oxobutanoic acid and 2-Methyl-1-hydroxypropyl-ThPP. 3-Methyl-2-oxobutanoic acid + Thiamin diphosphate <=> 2-Methyl-1-hydroxypropyl-ThPP + CO2 (R07599, EC 1.2.4.4). Catalysed by 2-oxoisovalerate dehydrogenase E1 component subunit alpha: pdhA (VM636_14915), pdhA (VM636_14980).
Links 2-Methyl-1-hydroxypropyl-ThPP + Enzyme N6-(lipoyl)lysine and Thiamin diphosphate + [Dihydrolipoyllysine-residue (2-methylpropanoyl)transferase] S-(2-methylpropanoyl)dihydrolipoyllysine. 2-Methyl-1-hydroxypropyl-ThPP + Enzyme N6-(lipoyl)lysine <=> [Dihydrolipoyllysine-residue (2-methylpropanoyl)transferase] S-(2-methylpropanoyl)dihydrolipoyllysine + Thiamin diphosphate (R07600, EC 1.2.4.4). Catalysed by 2-oxoisovalerate dehydrogenase E1 component subunit alpha: pdhA.
Links Thiamin diphosphate + 4-Methyl-2-oxopentanoate and 3-Methyl-1-hydroxybutyl-ThPP. 4-Methyl-2-oxopentanoate + Thiamin diphosphate <=> 3-Methyl-1-hydroxybutyl-ThPP + CO2 (R07601, EC 1.2.4.4). Catalysed by 2-oxoisovalerate dehydrogenase E1 component subunit alpha: pdhA.
Links 3-Methyl-1-hydroxybutyl-ThPP + Enzyme N6-(lipoyl)lysine and Thiamin diphosphate + [Dihydrolipoyllysine-residue (2-methylpropanoyl)transferase] S-(3-methylbutanoyl)dihydrolipoyllysine. 3-Methyl-1-hydroxybutyl-ThPP + Enzyme N6-(lipoyl)lysine <=> [Dihydrolipoyllysine-residue (2-methylpropanoyl)transferase] S-(3-methylbutanoyl)dihydrolipoyllysine + Thiamin diphosphate (R07602, EC 1.2.4.4). Catalysed by 2-oxoisovalerate dehydrogenase E1 component subunit alpha: pdhA.
Links Thiamin diphosphate + (S)-3-Methyl-2-oxopentanoic acid and 2-Methyl-1-hydroxybutyl-ThPP. (S)-3-Methyl-2-oxopentanoic acid + Thiamin diphosphate <=> 2-Methyl-1-hydroxybutyl-ThPP + CO2 (R07603, EC 1.2.4.4). Catalysed by 2-oxoisovalerate dehydrogenase E1 component subunit alpha: pdhA.
Links 2-Methyl-1-hydroxybutyl-ThPP + Enzyme N6-(lipoyl)lysine and Thiamin diphosphate + [Dihydrolipoyllysine-residue (2-methylpropanoyl)transferase] S-(2-methylbutanoyl)dihydrolipoyllysine. 2-Methyl-1-hydroxybutyl-ThPP + Enzyme N6-(lipoyl)lysine <=> [Dihydrolipoyllysine-residue (2-methylpropanoyl)transferase] S-(2-methylbutanoyl)dihydrolipoyllysine + Thiamin diphosphate (R07604, EC 1.2.4.4). Catalysed by 2-oxoisovalerate dehydrogenase E1 component subunit alpha: pdhA.
(R)-Lipoate => Lipoyl-AMP. ATP + (R)-Lipoate <=> Diphosphate + Lipoyl-AMP (R07770, EC 6.3.1.20). Catalysed by lipoate---protein ligase: VM636_04005.
Octanoic acid => [Lipoyl-carrier protein E2]-N6-octanoyl-L-lysine. ATP + Octanoic acid + Lipoyl-carrier protein E2 <=> [Lipoyl-carrier protein E2]-N6-octanoyl-L-lysine + AMP + Diphosphate (R12429, EC 6.3.1.20). Catalysed by lipoate---protein ligase: VM636_04005.
(R)-Lipoate => Lipoylprotein. ATP + (R)-Lipoate + Glycine cleavage system H <=> Lipoylprotein + AMP + Diphosphate (R12433, EC 6.3.1.20). Catalysed by lipoate---protein ligase: VM636_04005.
Dihydrolipoate => Dihydrolipoyl-AMP. ATP + Dihydrolipoate <=> Dihydrolipoyl-AMP + Diphosphate (R12434). Catalysed by lipoate---protein ligase: VM636_04005.
(R)-Lipoate => Enzyme N6-(lipoyl)lysine. ATP + (R)-Lipoate + Lipoyl-carrier protein E2 <=> Enzyme N6-(lipoyl)lysine + AMP + Diphosphate (R12449, EC 6.3.1.20). Catalysed by lipoate---protein ligase: VM636_04005.

The pathway described above: Lipoic acid metabolism - Streptomyces sediminicola SCSIO 75703
KEGG pathway ssel00785
Class: Metabolism > Metabolism of cofactors and vitamins
